# Taurine and hypotaurine metabolism - Microbacterium plantarum
KEGG pathway mpln00430
Organism: Microbacterium plantarum (Prokaryotes > Bacteria > Actinomycetota > Microbacterium)
Genes are placed on KEGG's reference pathway by orthology. The organism may not use every step.
Class: Metabolism > Metabolism of other amino acids

Phosphate acetyltransferase-acetate kinase pathway, acetyl-CoA => acetate (module M00579, complete in this genome):
1. Acetyl-CoA <=> Acetyl phosphate. Acetyl-CoA + Orthophosphate <=> CoA + Acetyl phosphate (R00230, EC 2.3.1.8). Catalysed by phosphate acetyltransferase: pta (VC184_04520).
2. Acetyl phosphate <=> Acetate. ATP + Acetate <=> ADP + Acetyl phosphate (R00315, EC 2.7.2.1). Catalysed by acetate kinase: VC184_04525.

Further reactions:
- L-Cysteate => Taurine. L-Cysteate <=> Taurine + CO2 (R01682, EC 4.1.1.15). Catalysed by glutamate decarboxylase: VC184_07670.
- Taurine => 5-L-Glutamyl-taurine. (5-L-Glutamyl)-peptide + Taurine <=> Peptide + 5-L-Glutamyl-taurine (R01687, EC 2.3.2.2). Catalysed by gamma-glutamyltranspeptidase / glutathione hydrolase: VC184_08240.
- L-Alanine <=> Pyruvate. L-Alanine + NAD+ + H2O <=> Pyruvate + Ammonia + NADH + H+ (R00396, EC 1.4.1.1). Catalysed by alanine dehydrogenase: ald (VC184_11070).
- 3-Sulfino-L-alanine => Hypotaurine. 3-Sulfino-L-alanine <=> Hypotaurine + CO2 (R02466, EC 4.1.1.15). Catalysed by glutamate decarboxylase: VC184_07670.

Compounds on the reference map, across all species:
Pyruvate; Acetyl-CoA; L-Glutamate; 2-Oxoglutarate; Acetate; L-Alanine; Acetaldehyde; Sulfite; L-Cysteine; Acetyl phosphate; Taurine; L-Cysteate; Hypotaurine; Sulfoacetaldehyde; 3-Sulfino-L-alanine; Cysteamine; Taurocyamine; N-Phosphotaurocyamine; Taurocholate; 2-Hydroxyethanesulfonate; 5-L-Glutamyl-taurine; Aminoacetaldehyde; Sulfoacetate; Sulfoacetyl-CoA

Modules complete in this genome:
- Phosphate acetyltransferase-acetate kinase pathway, acetyl-CoA => acetate (M00579)

Related pathways:
- Cysteine and methionine metabolism; Cyanoamino acid metabolism; Glutathione metabolism; Pyruvate metabolism; Sulfur metabolism
